Protein biosynthesis > ribosome biogenesis > small ribosomal subunit (SSU) > SSU proteome > component RPS23
Spirodela polyrhiza, MapMan bin assignment (PLAZA 5.0)

Identifier: 17.1.3.1.24
Parent bin: Protein biosynthesis > ribosome biogenesis > small ribosomal subunit (SSU) > SSU proteome

Genes assigned to this bin (2):
- Spipo22G0033000
- Spipo6G0067300
